AGORA2 Campylobacter coli YH501: Unassigned
Organism: Campylobacter coli YH501
4 reactions and 3 genes.

1. Propanoate:CoA ligase (AMP-forming) irreversible (r0318i)
   ATP + H+ + Propionate -> Propinol adenylate + Diphosphate  (cytosol)
   Genes: Campylobacter_coli_YH501__.RAST.CDS.1498 or Campylobacter_coli_YH501__.RAST.CDS.250

2. Propinol Adenylate:Coa Ligase (AMP-Forming) Ec:6.2.1.17 Ec:6.2.1.1 (r0220)
   Propinol adenylate + CoA <-> AMP + H+ + Propanoyl-CoA  (cytosol)
   Genes: Campylobacter_coli_YH501__.RAST.CDS.1498 or Campylobacter_coli_YH501__.RAST.CDS.250

3. Isocitrate:NADP+ Oxidoreductase (Decarboxylating) Ec:1.1.1.42 (r0422)
   Isocitrate + NADP+ <-> oxalatosuccinate(3-) + H+ + NADPH  (cytosol)
   Genes: Campylobacter_coli_YH501__.RAST.CDS.1227

4. Oxalosuccinate:NADP+ Oxidoreductase (Decarboxylating) Ec:1.1.1.42 (r0082)
   oxalatosuccinate(3-) + H+ -> 2-Oxoglutarate + CO2  (cytosol)
   Genes: Campylobacter_coli_YH501__.RAST.CDS.1227

Genes: Campylobacter_coli_YH501__.RAST.CDS.1227, Campylobacter_coli_YH501__.RAST.CDS.1498, Campylobacter_coli_YH501__.RAST.CDS.250